One subsystem of AGORA2 Anaerofustis stercorihominis DSM 17244, a genome-scale metabolic model of Anaerofustis stercorihominis DSM 17244, version 2.01: 7 reactions and 9 genes.

- D-Glutamate <-> L-glutamate in the cytosol. glutamate racemase (EC 5.1.1.3), encoded by 445971.6.1906.peg. MetaNetX MNXR31606.
- 4-Aminobutanoate + 2-Oxoglutarate <-> L-glutamate + Succinic semialdehyde in the cytosol. 4-aminobutyrate transaminase (EC 2.6.1.19), no gene assigned. MetaNetX MNXR30569.
- 2-Oxoglutarate + L-alanine <-> L-glutamate + Pyruvate in the cytosol. L-Alanine Transaminase (EC 2.6.1.2), encoded by 445971.6.1086.peg. Rhea 19456; KEGG R00258; MetaNetX MNXR95698.
- ATP + L-glutamate + Ammonium -> ADP + L-glutamine + H+ + phosphate in the cytosol. Glutamine Synthetase (EC 6.3.1.2), encoded by 445971.6.1728_18.peg or 445971.6.1734_19.peg. Rhea 16172; KEGG R00253; MetaNetX MNXR100024.
- 2 L-glutamate + NADP+ <-> 2-Oxoglutarate + L-glutamine + H+ + NADPH in the cytosol. L-Glutamate:NADP+ oxidoreductase (transaminating) (EC 1.4.1.13), encoded by 6666666.58838.peg.1445 and (6666666.58838.peg.1746 or 6666666.58838.peg.373). MetaNetX MNXR31609.
- 2-Oxoglutarate + L-glutamine + H+ + NADH -> 2 L-glutamate + NAD+ in the cytosol. glutamate synthase (NADH2) (EC 1.4.1.13), encoded by 445971.6.1732_1.peg or 445971.6.60_1.peg. MetaNetX MNXR31608.
- 2-Oxoglutarate + L-glutamine + H+ + NADPH -> 2 L-glutamate + NADP+ in the cytosol. glutamate synthase (NADPH) (EC 1.4.1.13), encoded by 6666666.58838.peg.1445 or 6666666.58838.peg.1746 or 6666666.58838.peg.373.

Subsystem: Glutamate metabolism